Organism: Mus musculus (translated from human by orthology)
Evidence: text mining, prediction, high-throughput screens or automatic expansion of pathway diagrams; not curated as such by hand

Text-mined or predicted regulation:
1. Transcription factors without a cited paper, each regulates transcription of [this gene product]: Cebpa [HOCOMOCO, PAZAR, DoRothEA confidence C]; Ctcf, E2f4, Esr1, Ets1, Foxa1, Stat1, Tal1, Tfap2c [PAZAR, DoRothEA confidence D]; Fos [JASPAR, PAZAR, DoRothEA confidence C]; Pax5 [ENCODE-proximal]; Tp53 [PAZAR, ReMap, DoRothEA confidence B]

Target: Efcab5
Identifier: A0JP43
Protein name: EF-hand calcium-binding domain-containing protein 5